Organism: Lonicera japonica
Source: MapMan bin assignment (PLAZA 5.0)

Genes assigned to this bin (2):
- Lj1C295T5
- Lj1C304T4

MapMan bin: RNA biosynthesis > RNA polymerase II-dependent transcription > transcription co-activation > SAGA complex > component CHR5
Identifier: 15.3.4.3.4
Parent bin: RNA biosynthesis > RNA polymerase II-dependent transcription > transcription co-activation > SAGA complex
